AGORA2 Enterobacter cloacae GGT036: Glycerophospholipid metabolism (part 2 of 2)
Organism: Enterobacter cloacae GGT036
189 reactions and 27 genes.

- 1-anteisoheptadecanoyl-sn-glycerol 3-phosphate (14-methyl-hexadecanoyl, anteiso-C17) + fa12coa,Anteiso-C17:0 CoA Anteisoheptadecanoyl-CoA => CoA + 1,2-dianteisoheptadecanoyl-sn-glycerol 3-phosphate (14-methyl-hexadecanoyl, anteiso-C17) in the cytosol. anteisoheptadecanoyl-1-acylglycerol-3-phosphate O-acyltransferase (EC 2.3.1.51), encoded by Enterobacter_cloacae_GGT036__.RAST.CDS.3821.
- CTP + H+ + 1,2-dianteisoheptadecanoyl-sn-glycerol 3-phosphate (14-methyl-hexadecanoyl, anteiso-C17) => CDP-1,2-dianteisoheptadecanoylglycerol (14-methyl-hexadecanoyl, anteiso-C17) + Diphosphate in the cytosol. anteisoheptadecanoyl-phosphatidate cytidylyltransferase (EC 2.7.7.41), encoded by Enterobacter_cloacae_GGT036__.RAST.CDS.820.
- CDP-1,2-dianteisoheptadecanoylglycerol (14-methyl-hexadecanoyl, anteiso-C17) + Glycerol 3-phosphate => CMP + H+ + Phosphatidylglycerophosphate (14-methyl-hexadecanoyl, anteiso-C17) in the cytosol. anteisoheptadecanoyl-CDPdiacylglycerolsn-glycerol-3-phosphate 3-phosphatidyltransferase (EC 2.7.8.5), encoded by Enterobacter_cloacae_GGT036__.RAST.CDS.2841.
- H2O + Phosphatidylglycerophosphate (14-methyl-hexadecanoyl, anteiso-C17) => Phosphatidylglycerol (14-methyl-hexadecanoyl, anteiso-C17) + phosphate in the cytosol. anteisoheptadecanoyl-Phosphatidylglycerophosphate phosphohydrolase (EC 3.1.3.27), encoded by Enterobacter_cloacae_GGT036__.RAST.CDS.2489.
- CDP-1,2-dianteisoheptadecanoylglycerol (14-methyl-hexadecanoyl, anteiso-C17) + L-serine => CMP + H+ + Phosphatidylserine (14-methyl-hexadecanoyl, anteiso-C17) in the cytosol. anteisoheptadecanoyl-CDPdiacylglycerol-serine O-phosphatidyltransferase (EC 2.7.8.8), encoded by Enterobacter_cloacae_GGT036__.RAST.CDS.3435.
- H+ + Phosphatidylserine (14-methyl-hexadecanoyl, anteiso-C17) => CO2 + Phosphatidylethanolamine (14-methyl-hexadecanoyl, anteiso-C17) in the cytosol. anteisoheptadecanoyl-phosphatidylserine decarboxylase (EC 4.1.1.65), encoded by Enterobacter_cloacae_GGT036__.RAST.CDS.395.
- Glycerol 3-phosphate + H+ + fa1coa,Iso-C14:0 CoA Isotetradecanoyl-CoA => 1-isotetradecanoyl-sn-glycerol 3-phosphate (12-methyl-tridecanoyl, iso-C14) + CoA in the cytosol. isotetradecanoyl-glycerol-3-phosphate O-acyltransferase (EC 2.3.1.15), encoded by Enterobacter_cloacae_GGT036__.RAST.CDS.295 or (Enterobacter_cloacae_GGT036__.RAST.CDS.1681 and Enterobacter_cloacae_GGT036__.RAST.CDS.3866).
- 1-isotetradecanoyl-sn-glycerol 3-phosphate (12-methyl-tridecanoyl, iso-C14) + fa1coa,Iso-C14:0 CoA Isotetradecanoyl-CoA => CoA + H+ + 1,2-diisotetradecanoyl-sn-glycerol 3-phosphate (12-methyl-tridecanoyl, iso-C14) in the cytosol. isotetradecanoyl-1-acylglycerol-3-phosphate O-acyltransferase (EC 2.3.1.51), encoded by Enterobacter_cloacae_GGT036__.RAST.CDS.3821.
- CTP + H+ + 1,2-diisotetradecanoyl-sn-glycerol 3-phosphate (12-methyl-tridecanoyl, iso-C14) => CDP-1,2-diisotetradecanoylglycerol (12-methyl-tridecanoyl, iso-C14) + Diphosphate in the cytosol. isotetradecanoyl-phosphatidate cytidylyltransferase (EC 2.7.7.41), encoded by Enterobacter_cloacae_GGT036__.RAST.CDS.820.
- CDP-1,2-diisotetradecanoylglycerol (12-methyl-tridecanoyl, iso-C14) + Glycerol 3-phosphate => CMP + H+ + Phosphatidylglycerophosphate (12-methyltridecanoyl, iso-C14) in the cytosol. isotetradecanoyl-CDPdiacylglycerolsn-glycerol-3-phosphate 3-phosphatidyltransferase (EC 2.7.8.5), encoded by Enterobacter_cloacae_GGT036__.RAST.CDS.2841.
- H2O + Phosphatidylglycerophosphate (12-methyltridecanoyl, iso-C14) => Phosphatidylglycerol (12-methyltridecanoyl, iso-C14) + phosphate in the cytosol. isotetradecanoyl-Phosphatidylglycerophosphate phosphohydrolase (EC 3.1.3.27), encoded by Enterobacter_cloacae_GGT036__.RAST.CDS.2489.
- CDP-1,2-diisotetradecanoylglycerol (12-methyl-tridecanoyl, iso-C14) + L-serine => CMP + H+ + Phosphatidylserine (12-methyl-tridecanoyl, iso-C14) in the cytosol. isotetradecanoyl-CDPdiacylglycerol-serine O-phosphatidyltransferase (EC 2.7.8.8), encoded by Enterobacter_cloacae_GGT036__.RAST.CDS.3435.
- H+ + Phosphatidylserine (12-methyl-tridecanoyl, iso-C14) => CO2 + Phosphatidylethanolamine (12-methyl-tridecanoyl, iso-C14) in the cytosol. isotetradecanoyl-phosphatidylserine decarboxylase (EC 4.1.1.65), encoded by Enterobacter_cloacae_GGT036__.RAST.CDS.395.
- Glycerol 3-phosphate + H+ + fa3coa,Iso-C15:0 CoA Isopentadecanoyl-CoA => 1-isopentadecanoyl-sn-glycerol 3-phosphate (13-methyl-tetradecanoyl, iso-C15) + CoA in the cytosol. isopentadecanoyl-glycerol-3-phosphate O-acyltransferase (EC 2.3.1.15), encoded by Enterobacter_cloacae_GGT036__.RAST.CDS.295 or (Enterobacter_cloacae_GGT036__.RAST.CDS.1681 and Enterobacter_cloacae_GGT036__.RAST.CDS.3866).
- 1-isopentadecanoyl-sn-glycerol 3-phosphate (13-methyl-tetradecanoyl, iso-C15) + fa3coa,Iso-C15:0 CoA Isopentadecanoyl-CoA => CoA + H+ + 1,2-diisopentadecanoyl-sn-glycerol 3-phosphate (13-methyl-tetradecanoyl, iso-C15) in the cytosol. isopentadecanoyl-1-acylglycerol-3-phosphate O-acyltransferase (EC 2.3.1.51), encoded by Enterobacter_cloacae_GGT036__.RAST.CDS.3821.
- CTP + H+ + 1,2-diisopentadecanoyl-sn-glycerol 3-phosphate (13-methyl-tetradecanoyl, iso-C15) => CDP-1,2-diisopentadecanoylglycerol (13-methyl-tetradecanoyl, iso-C15) + Diphosphate in the cytosol. isopentadecanoyl-phosphatidate cytidylyltransferase (EC 2.7.7.41), encoded by Enterobacter_cloacae_GGT036__.RAST.CDS.820.
- CDP-1,2-diisopentadecanoylglycerol (13-methyl-tetradecanoyl, iso-C15) + Glycerol 3-phosphate => CMP + H+ + Phosphatidylglycerophosphate (13-methyltetradecanoyl, iso-C15) in the cytosol. isopentadecanoyl-CDPdiacylglycerolsn-glycerol-3-phosphate 3-phosphatidyltransferase (EC 2.7.8.5), encoded by Enterobacter_cloacae_GGT036__.RAST.CDS.2841.
- H2O + Phosphatidylglycerophosphate (13-methyltetradecanoyl, iso-C15) => Phosphatidylglycerol (13-methyltetradecanoyl, iso-C15) + phosphate in the cytosol. isopentadecanoyl-Phosphatidylglycerophosphate phosphohydrolase (EC 3.1.3.27), encoded by Enterobacter_cloacae_GGT036__.RAST.CDS.2489.
- CDP-1,2-diisopentadecanoylglycerol (13-methyl-tetradecanoyl, iso-C15) + L-serine => CMP + H+ + Phosphatidylserine (13-methyl-tetradecanoyl, iso-C15) in the cytosol. isopentadecanoyl-CDPdiacylglycerol-serine O-phosphatidyltransferase (EC 2.7.8.8), encoded by Enterobacter_cloacae_GGT036__.RAST.CDS.3435.
- H+ + Phosphatidylserine (13-methyl-tetradecanoyl, iso-C15) => CO2 + Phosphatidylethanolamine (13-methyl-tetradecanoyl, iso-C15) in the cytosol. isopentadecanoyl-phosphatidylserine decarboxylase (EC 4.1.1.65), encoded by Enterobacter_cloacae_GGT036__.RAST.CDS.395.
- Glycerol 3-phosphate + H+ + fa6coa,Iso-C16:0 CoA Isohexadecanoyl-CoA => 1-isohexadecanoyl-sn-glycerol 3-phosphate (14-methyl-pentadecanoyl, iso-C16) + CoA in the cytosol. isohexadecanoyl-glycerol-3-phosphate O-acyltransferase (EC 2.3.1.15), encoded by Enterobacter_cloacae_GGT036__.RAST.CDS.295 or (Enterobacter_cloacae_GGT036__.RAST.CDS.3866 and Enterobacter_cloacae_GGT036__.RAST.CDS.1681).
- 1-isohexadecanoyl-sn-glycerol 3-phosphate (14-methyl-pentadecanoyl, iso-C16) + fa6coa,Iso-C16:0 CoA Isohexadecanoyl-CoA => CoA + H+ + 1,2-diisohexadecanoyl-sn-glycerol 3-phosphate (14-methyl-pentadecanoyl, iso-C16) in the cytosol. isohexadecanoyl-1-acylglycerol-3-phosphate O-acyltransferase (EC 2.3.1.51), encoded by Enterobacter_cloacae_GGT036__.RAST.CDS.3821.
- CTP + H+ + 1,2-diisohexadecanoyl-sn-glycerol 3-phosphate (14-methyl-pentadecanoyl, iso-C16) => CDP-1,2-diisohexadecanoylglycerol (14-methyl-pentadecanoyl, iso-C16) + Diphosphate in the cytosol. isohexadecanoyl-phosphatidate cytidylyltransferase (EC 2.7.7.41), encoded by Enterobacter_cloacae_GGT036__.RAST.CDS.820.
- CDP-1,2-diisohexadecanoylglycerol (14-methyl-pentadecanoyl, iso-C16) + Glycerol 3-phosphate => CMP + H+ + Phosphatidylglycerophosphate (14-methylpentadecanoyl, iso-C16) in the cytosol. isohexadecanoyl-CDPdiacylglycerolsn-glycerol-3-phosphate 3-phosphatidyltransferase (EC 2.7.8.5), encoded by Enterobacter_cloacae_GGT036__.RAST.CDS.2841.
- H2O + Phosphatidylglycerophosphate (14-methylpentadecanoyl, iso-C16) => Phosphatidylglycerol (14-methylpentadecanoyl, iso-C16) + phosphate in the cytosol. isohexadecanoyl-Phosphatidylglycerophosphate phosphohydrolase (EC 3.1.3.27), encoded by Enterobacter_cloacae_GGT036__.RAST.CDS.2489.
- CDP-1,2-diisohexadecanoylglycerol (14-methyl-pentadecanoyl, iso-C16) + L-serine => CMP + H+ + Phosphatidylserine (14-methyl-pentadecanoyl, iso-C16) in the cytosol. isohexadecanoyl-CDPdiacylglycerol-serine O-phosphatidyltransferase (EC 2.7.8.8), encoded by Enterobacter_cloacae_GGT036__.RAST.CDS.3435.
- H+ + Phosphatidylserine (14-methyl-pentadecanoyl, iso-C16) => CO2 + Phosphatidylethanolamine (14-methyl-pentadecanoyl, iso-C16) in the cytosol. isohexadecanoyl-phosphatidylserine decarboxylase (EC 4.1.1.65), encoded by Enterobacter_cloacae_GGT036__.RAST.CDS.395.
- Glycerol 3-phosphate + fa11coa, Iso-C17:0 CoA Isoheptadecanoyl-CoA => 1-isoheptadecanoyl-sn-glycerol 3-phosphate (15-methyl-hexadecanoyl, iso-C17) + CoA in the cytosol. isoheptadecanoyl-glycerol-3-phosphate O-acyltransferase (EC 2.3.1.15), encoded by Enterobacter_cloacae_GGT036__.RAST.CDS.295 or (Enterobacter_cloacae_GGT036__.RAST.CDS.3866 and Enterobacter_cloacae_GGT036__.RAST.CDS.1681).
- 1-isoheptadecanoyl-sn-glycerol 3-phosphate (15-methyl-hexadecanoyl, iso-C17) + fa11coa, Iso-C17:0 CoA Isoheptadecanoyl-CoA => CoA + 1,2-diisoheptadecanoyl-sn-glycerol 3-phosphate (15-methyl-hexadecanoyl, iso-C17) in the cytosol. isoheptadecanoyl-1-acylglycerol-3-phosphate O-acyltransferase (EC 2.3.1.51), encoded by Enterobacter_cloacae_GGT036__.RAST.CDS.3821.
- CTP + H+ + 1,2-diisoheptadecanoyl-sn-glycerol 3-phosphate (15-methyl-hexadecanoyl, iso-C17) => CDP-1,2-diisoheptadecanoylglycerol (15-methyl-hexadecanoyl, iso-C17) + Diphosphate in the cytosol. isoheptadecanoyl-phosphatidate cytidylyltransferase (EC 2.7.7.41), encoded by Enterobacter_cloacae_GGT036__.RAST.CDS.820.
- CDP-1,2-diisoheptadecanoylglycerol (15-methyl-hexadecanoyl, iso-C17) + Glycerol 3-phosphate => CMP + H+ + Phosphatidylglycerophosphate (15-methyl-hexadecanoyl, iso-C17) in the cytosol. isoheptadecanoyl-CDPdiacylglycerolsn-glycerol-3-phosphate 3-phosphatidyltransferase (EC 2.7.8.5), encoded by Enterobacter_cloacae_GGT036__.RAST.CDS.2841.
- H2O + Phosphatidylglycerophosphate (15-methyl-hexadecanoyl, iso-C17) => Phosphatidylglycerol (15-methyl-hexadecanoyl, iso-C17) + phosphate in the cytosol. isoheptadecanoyl-Phosphatidylglycerophosphate phosphohydrolase (EC 3.1.3.27), encoded by Enterobacter_cloacae_GGT036__.RAST.CDS.2489.
- CDP-1,2-diisoheptadecanoylglycerol (15-methyl-hexadecanoyl, iso-C17) + L-serine => CMP + H+ + Phosphatidylserine (15-methyl-hexadecanoyl, iso-C17) in the cytosol. isoheptadecanoyl-CDPdiacylglycerol-serine O-phosphatidyltransferase (EC 2.7.8.8), encoded by Enterobacter_cloacae_GGT036__.RAST.CDS.3435.
- H+ + Phosphatidylserine (15-methyl-hexadecanoyl, iso-C17) => CO2 + Phosphatidylethanolamine (15-methyl-hexadecanoyl, iso-C17) in the cytosol. isoheptadecanoyl-phosphatidylserine decarboxylase (EC 4.1.1.65), encoded by Enterobacter_cloacae_GGT036__.RAST.CDS.395.
- Glycerol 3-phosphate + NADP+ => Dihydroxyacetone phosphate + H+ + NADPH in the cytosol. glycerol-3-phosphate dehydrogenase (NADP) (EC 1.1.1.94), encoded by Enterobacter_cloacae_GGT036__.RAST.CDS.156.
- Glycerol 3-phosphate + Ubiquinone-8 => Dihydroxyacetone phosphate + Ubiquinol-8 in the cytosol. glycerol-3-phosphate dehydrogenase (ubiquinone-8) (EC 1.1.99.5), encoded by Enterobacter_cloacae_GGT036__.RAST.CDS.4251 or (Enterobacter_cloacae_GGT036__.RAST.CDS.3174 and Enterobacter_cloacae_GGT036__.RAST.CDS.3173).
- Glycerol 3-phosphate + Menaquinone 8 => Dihydroxyacetone phosphate + Menaquinol 8 in the cytosol. glycerol-3-phosphate dehydrogenase (menaquinone-8) (EC 1.1.99.5), encoded by Enterobacter_cloacae_GGT036__.RAST.CDS.4251 or (Enterobacter_cloacae_GGT036__.RAST.CDS.3173 and Enterobacter_cloacae_GGT036__.RAST.CDS.3174).
- 2-Demethylmenaquinone 8 + Glycerol 3-phosphate => 2-Demethylmenaquinol 8 + Dihydroxyacetone phosphate in the cytosol. glycerol-3-phosphate dehydrogenase (demethylmenaquinone-8) (EC 1.1.99.5), encoded by Enterobacter_cloacae_GGT036__.RAST.CDS.4251 or (Enterobacter_cloacae_GGT036__.RAST.CDS.3173 and Enterobacter_cloacae_GGT036__.RAST.CDS.3174).
- FAD + Glycerol 3-phosphate => Dihydroxyacetone phosphate + FADH2 in the cytosol. glycerol 3 phosphate dehydrogenase FAD irreversible, encoded by Enterobacter_cloacae_GGT036__.RAST.CDS.3174 or Enterobacter_cloacae_GGT036__.RAST.CDS.4251 or Enterobacter_cloacae_GGT036__.RAST.CDS.3173.
- CDP-1,2-ditetradecanoylglycerol + L-serine => CMP + H+ + phosphatidylserine (ditetradecanoyl, n-C14:0) in the cytosol. Phosphatidylserine syntase (n-C14:0) (EC 2.7.8.8), encoded by Enterobacter_cloacae_GGT036__.RAST.CDS.3435.
- H+ + phosphatidylserine (ditetradecanoyl, n-C14:0) => CO2 + phosphatidylethanolamine (ditetradecanoyl, n-C14:0) in the cytosol. Phosphatidylserine decarboxylase (n-C14:0) (EC 4.1.1.65), encoded by Enterobacter_cloacae_GGT036__.RAST.CDS.395.
- 1,2-Diacyl-sn-glycerol (didodecanoyl, n-C12:0) + ATP => ADP + H+ + 1,2-didodecanoyl-sn-glycerol 3-phosphate in the cytosol. diacylglycerol kinase (n-C12:0) (EC 2.7.1.107), encoded by Enterobacter_cloacae_GGT036__.RAST.CDS.296.
- 1,2-Diacyl-sn-glycerol (ditetradecanoyl, n-C14:0) + ATP => ADP + H+ + 1,2-ditetradecanoyl-sn-glycerol 3-phosphate in the cytosol. diacylglycerol kinase (n-C14:0) (EC 2.7.1.107), encoded by Enterobacter_cloacae_GGT036__.RAST.CDS.296.
- 1,2-Diacyl-sn-glycerol (ditetradec-7-enoyl, n-C14:1) + ATP => ADP + H+ + 1,2-ditetradec-7-enoyl-sn-glycerol 3-phosphate in the cytosol. diacylglycerol kinase (n-C14:1) (EC 2.7.1.107), encoded by Enterobacter_cloacae_GGT036__.RAST.CDS.296.
- 1,2-Diacyl-sn-glycerol (dihexadecanoyl, n-C16:0) + ATP => ADP + H+ + 1,2-dihexadecanoyl-sn-glycerol 3-phosphate in the cytosol. diacylglycerol kinase (n-C16:0) (EC 2.7.1.107), encoded by Enterobacter_cloacae_GGT036__.RAST.CDS.296.
- 1,2-Diacyl-sn-glycerol (dihexadec-9-enoyl, n-C16:1) + ATP => ADP + H+ + 1,2-dihexadec-9-enoyl-sn-glycerol 3-phosphate in the cytosol. diacylglycerol kinase (n-C16:1) (EC 2.7.1.107), encoded by Enterobacter_cloacae_GGT036__.RAST.CDS.296.
- 1,2-Diacyl-sn-glycerol (dioctadecanoyl, n-C18:0) + ATP => ADP + H+ + 1,2-dioctadecanoyl-sn-glycerol 3-phosphate in the cytosol. diacylglycerol kinase (n-C18:0) (EC 2.7.1.107), encoded by Enterobacter_cloacae_GGT036__.RAST.CDS.296.
- 1,2-Diacyl-sn-glycerol (dioctadec-11-enoyl, n-C18:1) + ATP => ADP + H+ + 1,2-dioctadec-11-enoyl-sn-glycerol 3-phosphate in the cytosol. diacylglycerol kinase (n-C18:1) (EC 2.7.1.107), encoded by Enterobacter_cloacae_GGT036__.RAST.CDS.296.
- sn-Glycero-3-phosphocholine + H2O => Choline + Glycerol 3-phosphate + H+ in the cytosol. Glycerophosphodiester Phosphodiesterase (Glycerophosphocholine) (EC 3.1.4.2, 3.1.4.46), encoded by (Enterobacter_cloacae_GGT036__.RAST.CDS.880 or Enterobacter_cloacae_GGT036__.RAST.CDS.4269) or Enterobacter_cloacae_GGT036__.RAST.CDS.3171.
- 1,2-Dianteisoheptadecanoyl-sn-glycerol + ATP => ADP + H+ + 1,2-dianteisoheptadecanoyl-sn-glycerol 3-phosphate (14-methyl-hexadecanoyl, anteiso-C17) in the cytosol. anteisoheptadecanoyl-Diacylglycerol kinase (EC 2.7.1.107), encoded by Enterobacter_cloacae_GGT036__.RAST.CDS.296.
- 1,2-Dianteisopentadecanoyl-sn-glycerol + ATP => ADP + H+ + 1,2-dianteisopentadecanoyl-sn-glycerol 3-phosphate (12-methyl-tetradecanoyl, anteiso-C15) in the cytosol. anteisopentadecanoyl-Diacylglycerol kinase (EC 2.7.1.107), encoded by Enterobacter_cloacae_GGT036__.RAST.CDS.296.
- 1,2-Diisoheptadecanoyl-sn-glycerol + ATP => ADP + H+ + 1,2-diisoheptadecanoyl-sn-glycerol 3-phosphate (15-methyl-hexadecanoyl, iso-C17) in the cytosol. isoheptadecanoyl-Diacylglycerol kinase (EC 2.7.1.107), encoded by Enterobacter_cloacae_GGT036__.RAST.CDS.296.
- 1,2-Diisohexadecanoyl-sn-glycerol + ATP => ADP + H+ + 1,2-diisohexadecanoyl-sn-glycerol 3-phosphate (14-methyl-pentadecanoyl, iso-C16) in the cytosol. isohexadecanoyl-Diacylglycerol kinase (EC 2.7.1.107), encoded by Enterobacter_cloacae_GGT036__.RAST.CDS.296.
- 1,2-Diisopentadecanoyl-sn-glycerol + ATP => ADP + H+ + 1,2-diisopentadecanoyl-sn-glycerol 3-phosphate (13-methyl-tetradecanoyl, iso-C15) in the cytosol. isopentadecanoyl-Diacylglycerol kinase (EC 2.7.1.107), encoded by Enterobacter_cloacae_GGT036__.RAST.CDS.296.
- 1,2-Diisotetradecanoyl-sn-glycerol + ATP => ADP + H+ + 1,2-diisotetradecanoyl-sn-glycerol 3-phosphate (12-methyl-tridecanoyl, iso-C14) in the cytosol. isotetradecanoyl-Diacylglycerol kinase (EC 2.7.1.107), encoded by Enterobacter_cloacae_GGT036__.RAST.CDS.296.
- 1-Acyl-sn-glycero-3-phosphoethanolamine (n-C12:0) + H2O => laurate + sn-Glycero-3-phosphoethanolamine + H+ in the cytosol. Lysophospholipase L1 (2-acylglycerophosphoethanolamine, n-C12:0) (EC 3.1.1.5), encoded by Enterobacter_cloacae_GGT036__.RAST.CDS.4370.
- sn-Glycero-3-phosphoethanolamine + H2O => Ethanolamine + Glycerol 3-phosphate + H+ in the cytosol. Glycerophosphodiester phosphodiesterase (Glycerophosphoethanolamine) (EC 3.1.4.46), encoded by (Enterobacter_cloacae_GGT036__.RAST.CDS.4269 or Enterobacter_cloacae_GGT036__.RAST.CDS.880) or Enterobacter_cloacae_GGT036__.RAST.CDS.3171.
- 1-Acyl-sn-glycero-3-phosphoethanolamine (n-C14:0) + H2O => sn-Glycero-3-phosphoethanolamine + H+ + tetradecanoate (n-C14:0) in the cytosol. Lysophospholipase L1 (2-acylglycerophosphoethanolamine, n-C14:0) (EC 3.1.1.5), encoded by Enterobacter_cloacae_GGT036__.RAST.CDS.4370.
- 1-Acyl-sn-glycero-3-phosphoethanolamine (n-C14:1) + H2O => sn-Glycero-3-phosphoethanolamine + H+ + tetradecenoate (n-C14:1) in the cytosol. Lysophospholipase L1 (2-acylglycerophosphoethanolamine, n-C14:1) (EC 3.1.1.5), encoded by Enterobacter_cloacae_GGT036__.RAST.CDS.4370.
- 1-Acyl-sn-glycero-3-phosphoethanolamine (n-C16:0) + H2O => sn-Glycero-3-phosphoethanolamine + H+ + Hexadecanoate (n-C16:0) in the cytosol. Lysophospholipase L1 (2-acylglycerophosphoethanolamine, n-C16:0) (EC 3.1.1.5), encoded by Enterobacter_cloacae_GGT036__.RAST.CDS.4370.
- 1-Acyl-sn-glycero-3-phosphoethanolamine (n-C16:1) + H2O => sn-Glycero-3-phosphoethanolamine + H+ + Hexadecenoate (n-C16:1) in the cytosol. Lysophospholipase L1 (2-acylglycerophosphoethanolamine, n-C16:1) (EC 3.1.1.5), encoded by Enterobacter_cloacae_GGT036__.RAST.CDS.4370.
- 1-Acyl-sn-glycero-3-phosphoethanolamine (n-C18:0) + H2O => sn-Glycero-3-phosphoethanolamine + H+ + octadecanoate (n-C18:0) in the cytosol. Lysophospholipase L1 (2-acylglycerophosphoethanolamine, n-C18:0) (EC 3.1.1.5), encoded by Enterobacter_cloacae_GGT036__.RAST.CDS.4370.
- 1-Acyl-sn-glycero-3-phosphoethanolamine (n-C18:1) + H2O => sn-Glycero-3-phosphoethanolamine + H+ + octadecenoate (n-C18:1) in the cytosol. Lysophospholipase L1 (2-acylglycerophosphoethanolamine, n-C18:1) (EC 3.1.1.5), encoded by Enterobacter_cloacae_GGT036__.RAST.CDS.4370.
- 1-Acyl-sn-glycero-3-phosphoglycerol (n-C12:0) + H2O => laurate + Glycerophosphoglycerol + H+ in the cytosol. Lysophospholipase L1 (2-acylglycerophosphoglycerol, n-C12:0) (EC 3.1.1.5), encoded by Enterobacter_cloacae_GGT036__.RAST.CDS.4370.
- Glycerophosphoglycerol + H2O => Glycerol 3-phosphate + Glycerol + H+ in the cytosol. Glycerophosphodiester phosphodiesterase (Glycerophosphoglycerol) (EC 3.1.4.46), encoded by (Enterobacter_cloacae_GGT036__.RAST.CDS.880 or Enterobacter_cloacae_GGT036__.RAST.CDS.4269) or Enterobacter_cloacae_GGT036__.RAST.CDS.3171.
- 1-Acyl-sn-glycero-3-phosphoglycerol (n-C14:0) + H2O => Glycerophosphoglycerol + H+ + tetradecanoate (n-C14:0) in the cytosol. Lysophospholipase L1 (2-acylglycerophosphoglycerol, n-C14:0) (EC 3.1.1.5), encoded by Enterobacter_cloacae_GGT036__.RAST.CDS.4370.
- 1-Acyl-sn-glycero-3-phosphoglycerol (n-C14:1) + H2O => Glycerophosphoglycerol + H+ + tetradecenoate (n-C14:1) in the cytosol. Lysophospholipase L1 (2-acylglycerophosphoglycerol, n-C14:1) (EC 3.1.1.5), encoded by Enterobacter_cloacae_GGT036__.RAST.CDS.4370.
- 1-Acyl-sn-glycero-3-phosphoglycerol (n-C16:0) + H2O => Glycerophosphoglycerol + H+ + Hexadecanoate (n-C16:0) in the cytosol. Lysophospholipase L1 (2-acylglycerophosphoglycerol, n-C16:0) (EC 3.1.1.5), encoded by Enterobacter_cloacae_GGT036__.RAST.CDS.4370.
- 1-Acyl-sn-glycero-3-phosphoglycerol (n-C16:1) + H2O => Glycerophosphoglycerol + H+ + Hexadecenoate (n-C16:1) in the cytosol. Lysophospholipase L1 (2-acylglycerophosphoglycerol, n-C16:1) (EC 3.1.1.5), encoded by Enterobacter_cloacae_GGT036__.RAST.CDS.4370.
- 1-Acyl-sn-glycero-3-phosphoglycerol (n-C18:0) + H2O => Glycerophosphoglycerol + H+ + octadecanoate (n-C18:0) in the cytosol. Lysophospholipase L1 (2-acylglycerophosphoglycerol, n-C18:0) (EC 3.1.1.5), encoded by Enterobacter_cloacae_GGT036__.RAST.CDS.4370.
- 1-Acyl-sn-glycero-3-phosphoglycerol (n-C18:1) + H2O => Glycerophosphoglycerol + H+ + octadecenoate (n-C18:1) in the cytosol. Lysophospholipase L1 (2-acylglycerophosphoglycerol, n-C18:1) (EC 3.1.1.5), encoded by Enterobacter_cloacae_GGT036__.RAST.CDS.4370.
- 2-dodecanoyl-sn-glycerol 3-phosphate + H2O => laurate + Glycerol 3-phosphate + 2 H+ in the cytosol. Lysophospholipase L2 (2-acylglycerophosphotidate, n-C12:0) (EC 3.1.1.5), encoded by Enterobacter_cloacae_GGT036__.RAST.CDS.4370.
- 2-tetradecanoyl-sn-glycerol 3-phosphate + H2O => Glycerol 3-phosphate + 2 H+ + tetradecanoate (n-C14:0) in the cytosol. Lysophospholipase L2 (2-acylglycerophosphotidate, n-C14:0) (EC 3.1.1.5), encoded by Enterobacter_cloacae_GGT036__.RAST.CDS.4370.
- 2-tetradec-7-enoyl-sn-glycerol 3-phosphate + H2O => Glycerol 3-phosphate + 2 H+ + tetradecenoate (n-C14:1) in the cytosol. Lysophospholipase L2 (2-acylglycerophosphotidate, n-C14:1) (EC 3.1.1.5), encoded by Enterobacter_cloacae_GGT036__.RAST.CDS.4370.
- 2-hexadecanoyl-sn-glycerol 3-phosphate + H2O => Glycerol 3-phosphate + 2 H+ + Hexadecanoate (n-C16:0) in the cytosol. Lysophospholipase L2 (2-acylglycerophosphotidate, n-C16:0) (EC 3.1.1.5), encoded by Enterobacter_cloacae_GGT036__.RAST.CDS.4370.
- 2-hexadec-9-enoyl-sn-glycerol 3-phosphate + H2O => Glycerol 3-phosphate + 2 H+ + Hexadecenoate (n-C16:1) in the cytosol. Lysophospholipase L2 (2-acylglycerophosphotidate, n-C16:1) (EC 3.1.1.5), encoded by Enterobacter_cloacae_GGT036__.RAST.CDS.4370.
- 2-octadecanoyl-sn-glycerol 3-phosphate + H2O => Glycerol 3-phosphate + 2 H+ + octadecanoate (n-C18:0) in the cytosol. Lysophospholipase L2 (2-acylglycerophosphotidate, n-C18:0) (EC 3.1.1.5), encoded by Enterobacter_cloacae_GGT036__.RAST.CDS.4370.
- 2-octadec-11-enoyl-sn-glycerol 3-phosphate + H2O => Glycerol 3-phosphate + 2 H+ + octadecenoate (n-C18:1) in the cytosol. Lysophospholipase L2 (2-acylglycerophosphotidate, n-C18:1) (EC 3.1.1.5), encoded by Enterobacter_cloacae_GGT036__.RAST.CDS.4370.
- 2-Acyl-sn-glycero-3-phosphoethanolamine (n-C12:0) + H2O => laurate + sn-Glycero-3-phosphoethanolamine + H+ in the cytosol. Lysophospholipase L2 (2-acylglycerophosphoethanolamine, n-C12:0) (EC 3.1.1.5), encoded by Enterobacter_cloacae_GGT036__.RAST.CDS.4370.
- 2-Acyl-sn-glycero-3-phosphoethanolamine (n-C14:0) + H2O => sn-Glycero-3-phosphoethanolamine + H+ + tetradecanoate (n-C14:0) in the cytosol. Lysophospholipase L2 (2-acylglycerophosphoethanolamine, n-C14:0) (EC 3.1.1.5), encoded by Enterobacter_cloacae_GGT036__.RAST.CDS.4370.
- 2-Acyl-sn-glycero-3-phosphoethanolamine (n-C14:1) + H2O => sn-Glycero-3-phosphoethanolamine + H+ + tetradecenoate (n-C14:1) in the cytosol. Lysophospholipase L2 (2-acylglycerophosphoethanolamine, n-C14:1) (EC 3.1.1.5), encoded by Enterobacter_cloacae_GGT036__.RAST.CDS.4370.
- 2-Acyl-sn-glycero-3-phosphoethanolamine (n-C16:0) + H2O => sn-Glycero-3-phosphoethanolamine + H+ + Hexadecanoate (n-C16:0) in the cytosol. Lysophospholipase L2 (2-acylglycerophosphoethanolamine, n-C16:0) (EC 3.1.1.5), encoded by Enterobacter_cloacae_GGT036__.RAST.CDS.4370.
- 2-Acyl-sn-glycero-3-phosphoethanolamine (n-C16:1) + H2O => sn-Glycero-3-phosphoethanolamine + H+ + Hexadecenoate (n-C16:1) in the cytosol. Lysophospholipase L2 (2-acylglycerophosphoethanolamine, n-C16:1) (EC 3.1.1.5), encoded by Enterobacter_cloacae_GGT036__.RAST.CDS.4370.
- 2-Acyl-sn-glycero-3-phosphoethanolamine (n-C18:0) + H2O => sn-Glycero-3-phosphoethanolamine + H+ + octadecanoate (n-C18:0) in the cytosol. Lysophospholipase L2 (2-acylglycerophosphoethanolamine, n-C18:0) (EC 3.1.1.5), encoded by Enterobacter_cloacae_GGT036__.RAST.CDS.4370.
- 2-Acyl-sn-glycero-3-phosphoethanolamine (n-C18:1) + H2O => sn-Glycero-3-phosphoethanolamine + H+ + octadecenoate (n-C18:1) in the cytosol. Lysophospholipase L2 (2-acylglycerophosphoethanolamine, n-C18:1) (EC 3.1.1.5), encoded by Enterobacter_cloacae_GGT036__.RAST.CDS.4370.
- 2-Acyl-sn-glycero-3-phosphoglycerol (n-C12:0) + H2O => laurate + Glycerophosphoglycerol + H+ in the cytosol. Lysophospholipase L2 (2-acylglycerophosphoglycerol, n-C12:0) (EC 3.1.1.5), encoded by Enterobacter_cloacae_GGT036__.RAST.CDS.4370.
- 2-Acyl-sn-glycero-3-phosphoglycerol (n-C14:0) + H2O => Glycerophosphoglycerol + H+ + tetradecanoate (n-C14:0) in the cytosol. Lysophospholipase L2 (2-acylglycerophosphoglycerol, n-C14:0) (EC 3.1.1.5), encoded by Enterobacter_cloacae_GGT036__.RAST.CDS.4370.
- 2-Acyl-sn-glycero-3-phosphoglycerol (n-C14:1) + H2O => Glycerophosphoglycerol + H+ + tetradecenoate (n-C14:1) in the cytosol. Lysophospholipase L2 (2-acylglycerophosphoglycerol, n-C14:1) (EC 3.1.1.5), encoded by Enterobacter_cloacae_GGT036__.RAST.CDS.4370.
- 2-Acyl-sn-glycero-3-phosphoglycerol (n-C16:0) + H2O => Glycerophosphoglycerol + H+ + Hexadecanoate (n-C16:0) in the cytosol. Lysophospholipase L2 (2-acylglycerophosphoglycerol, n-C16:0) (EC 3.1.1.5), encoded by Enterobacter_cloacae_GGT036__.RAST.CDS.4370.
- 2-Acyl-sn-glycero-3-phosphoglycerol (n-C16:1) + H2O => Glycerophosphoglycerol + H+ + Hexadecenoate (n-C16:1) in the cytosol. Lysophospholipase L2 (2-acylglycerophosphoglycerol, n-C16:1) (EC 3.1.1.5), encoded by Enterobacter_cloacae_GGT036__.RAST.CDS.4370.
- 2-Acyl-sn-glycero-3-phosphoglycerol (n-C18:0) + H2O => Glycerophosphoglycerol + H+ + octadecanoate (n-C18:0) in the cytosol. Lysophospholipase L2 (2-acylglycerophosphoglycerol, n-C18:0) (EC 3.1.1.5), encoded by Enterobacter_cloacae_GGT036__.RAST.CDS.4370.
- 2-Acyl-sn-glycero-3-phosphoglycerol (n-C18:1) + H2O => Glycerophosphoglycerol + H+ + octadecenoate (n-C18:1) in the cytosol. Lysophospholipase L2 (2-acylglycerophosphoglycerol, n-C18:1) (EC 3.1.1.5), encoded by Enterobacter_cloacae_GGT036__.RAST.CDS.4370.